# Secondary metabolism > terpenoids > mevalonate pathway > phosphomevalonate kinase

Organism: Coffea canephora
Source: MapMan bin assignment (PLAZA 5.0)

Genes assigned to this bin (2):
- Cc08_g03790
- Cc08_g04670

Identifier: 9.1.1.5
Parent bin: Secondary metabolism > terpenoids > mevalonate pathway
